# B3GAT3
Organism: Homo sapiens
Evidence: text mining, prediction, high-throughput screens or automatic expansion of pathway diagrams; not curated as such by hand
Identifier: O94766
Protein name: Galactosylgalactosylxylosylprotein 3-beta-glucuronosyltransferase 3

Text-mined or predicted regulation:
NFAT5 (Nuclear factor of activated T-cells 5) induces transcription of B3GAT3 [ExTRI, GEREDB; PMID 19147493]
NFATC1 (Nuclear factor of activated T-cells, cytoplasmic 1) represses transcription of B3GAT3 [GEREDB; PMID 19147493]
NFATC3 (Nuclear factor of activated T-cells, cytoplasmic 3) represses transcription of B3GAT3 [ExTRI, GEREDB; PMID 19147493]
NFATC4 (Nuclear factor of activated T-cells, cytoplasmic 4) represses transcription of B3GAT3 [ExTRI, GEREDB; PMID 19147493]
SP1 (Transcription factor Sp1) induces transcription of B3GAT3 [ExTRI; PMID 16807373]
TP53 (Cellular tumor antigen p53) induces transcription of B3GAT3 [ExTRI; PMID 16807373]
Transcription factors without a cited paper, each regulates transcription of B3GAT3: CEBPA, EGR1, MITF, TFAP2C [PAZAR, DoRothEA confidence D]; E2F4 [ARACNe-GTEx, PAZAR, DoRothEA confidence D]; EBF1, ELK4, GABPA, MXI1, MYC [ENCODE-proximal]; STAT3 [RegNetwork, TRED, DoRothEA confidence D]